L-threonine biosynthesis in Georgenia satyanarayanai

Class: Amino-acid biosynthesis. Proteins placed by automatic annotation (unreviewed entries).

Sub-pathway: L-threonine from L-aspartate
Step 1 of 5: aspartate kinase (EC 2.7.2.4). Genes: SAMN05216184_102316 (A0A2Y9BWN8)
  L-aspartate + ATP = 4-phospho-L-aspartate + ADP [RHEA:23776]
Step 2 of 5: aspartate-semialdehyde dehydrogenase (EC 1.2.1.11). Genes: asd (SAMN05216184_102315, A0A2Y9A4H2)
  L-aspartate 4-semialdehyde + phosphate + NADP(+) = 4-phospho-L-aspartate + NADPH + H(+) [RHEA:24284]
Step 3 of 5: homoserine dehydrogenase (EC 1.1.1.3). Genes: SAMN05216184_10395 (A0A2Y9A640)
  L-homoserine + NAD(+) = L-aspartate 4-semialdehyde + NADH + H(+) [RHEA:15757]
  L-homoserine + NADP(+) = L-aspartate 4-semialdehyde + NADPH + H(+) [RHEA:15761]
Step 4 of 5: homoserine kinase (EC 2.7.1.39). Genes: thrB (SAMN05216184_10393, A0A2Y9BWZ0)
  L-homoserine + ATP = O-phospho-L-homoserine + ADP + H(+) [RHEA:13985]
Step 5 of 5: threonine synthase (EC 4.2.3.1). Genes: SAMN05216184_10394 (A0A2Y9C4N7)
  O-phospho-L-homoserine + H2O = L-threonine + phosphate [RHEA:10840]
